5,6,7,8-tetrahydromethanopterin biosynthesis in Methanohalophilus mahii DSM 5219

Class: Cofactor biosynthesis. Proteins placed by automatic annotation (unreviewed entries).

Member: dihydroneopterin aldolase (EC 4.1.2.25). Genes: mptD (Mmah_0443, D5E9X2)
  7,8-dihydroneopterin = 6-hydroxymethyl-7,8-dihydropterin + glycolaldehyde [RHEA:10540]
Member: 2-amino-4-hydroxy-6-hydroxymethyldihydropteridine diphosphokinase (EC 2.7.6.3). Genes: mptE (Mmah_0781, D5EAV4)
  6-hydroxymethyl-7,8-dihydropterin + ATP = (7,8-dihydropterin-6-yl)methyl diphosphate + AMP + H(+) [RHEA:11412]
Member: GTP cyclohydrolase IV (EC 3.5.4.39). Genes: mptA (Mmah_1229, D5EC32)
  GTP + H2O = 7,8-dihydroneopterin 2',3'-cyclic phosphate + formate + diphosphate + H(+) [RHEA:25860]
Member: beta-ribofuranosylphenol 5'-phosphate synthase (EC 2.4.2.54). Genes: Mmah_0135 (D5E919)
  5-phospho-alpha-D-ribose 1-diphosphate + 4-hydroxybenzoate + H(+) = 4-(beta-D-ribofuranosyl)phenol 5'-phosphate + CO2 + diphosphate [RHEA:48556]
